# Photosynthesis > calvin cycle > ribulose-1,5-bisphosphat carboxylase/oxygenase (RuBisCo) activity > RuBisCo assembly > CPN60 chaperonin heterodimer > subunit beta

Organism: Quercus lobata
Source: MapMan bin assignment (PLAZA 5.0)

Genes assigned to this bin (4):
- LOC115978307 (ruBisCO large subunit-binding protein subunit beta, chloroplastic)
- LOC115981978 (chaperonin 60 subunit beta 4, chloroplastic-like)
- QL07p024952
- QL08p009880

Identifier: 1.2.1.2.1.2
Parent bin: Photosynthesis > calvin cycle > ribulose-1,5-bisphosphat carboxylase/oxygenase (RuBisCo) activity > RuBisCo assembly > CPN60 chaperonin heterodimer
